One subsystem of 1288410.14 (emmamglass/ProbioticsAndWomensHealth), a genome-scale metabolic model of Pseudomonas guariconensis: 16 reactions and 33 genes.
The model file names no subsystems; reactions are grouped by the subsystem or pathway that their identifiers have in BiGG, VMH, KEGG or MetaCyc, so a group may be only a fragment of its pathway.
Identifiers like ppt:PPS_0994 are KEGG genes, often of other species, which seem to stand in for this genome's matching genes.

1. Histidinol dehydrogenase, EC 1.1.1.23
   L-Histidinol + NAD <-> NADH + H+ + L-Histidinal  (cytosol)
   Genes: ppt:PPS_0994 or bcv:Bcav_2396

2. Histidinal dehydrogenase, EC 1.1.1.23
   L-Histidinal + H2O + NAD <-> NADH + 2 H+ + L-Histidine  (cytosol)
   Genes: ppt:PPS_0994 or bcv:Bcav_2396

3. L-Histidine Ammonia-Lyase (Urocanate-Forming), EC 4.3.1.3
   L-Histidine -> Urocanate + NH3  (cytosol)
   Genes: cof:FOZ74_06770 or ppu:PP_5032 or pen:PSEEN2604 or pen:PSEEN0356

4. 4,5-Dihydro-4-oxo-5-imidazolepropanoate hydro-lyase, EC 4.2.1.49
   4-Imidazolone-5-propanoate <-> H2O + Urocanate  (cytosol)
   Genes: pen:PSEEN5097

5. Imidazole acetaldehyde:NAD+ oxidoreductase, EC 1.2.1.3
   Imidazole acetaldehyde + H2O + NAD <-> 4-Imidazoleacetate + NADH + 2 H+  (cytosol)
   Genes: ppu:PP_5258 or cnc:CNE_BB1p05400 or ctt:CtCNB1_3907 or ppj:RK21_01450 or bxe:Bxe_A0172

6. 4-imidazolone-5-propanoate amidohydrolase, EC 3.5.2.7
   4-Imidazolone-5-propanoate + H2O -> N-Formimino-L-glutamate  (cytosol)
   Genes: cpor:BED41_03775 or psor:RSJ16_02905 or hsw:Hsw_1421 or ocy:OSSY52_03870 or ppx:T1E_2485 or boa:Bovatus_02750

7. N-Formimino-L-glutamate iminohydrolase, EC 3.5.3.13
   H2O + N-Formimino-L-glutamate <-> NH3 + N-Formyl-L-glutamate  (cytosol)
   Genes: ppun:PP4_51030 or mno:Mnod_1040

8. N-Formyl-L-glutamate amidohydrolase, EC 3.5.1.68
   N-Formyl-L-glutamate + H2O <-> L-Glutamate + Formate  (cytosol)
   Genes: psec:CCOS191_0457

9. 5-Amino-2-oxopentanoate:2-oxoglutarate aminotransferase, EC 2.6.1.9
   L-Glutamate + imidazole acetol-phosphate <-> L-histidinol-phosphate + 2-Oxoglutarate  (cytosol)
   Genes: ppw:PputW619_4248

10. Phosphoribosyladenosine Triphosphate:Pyrophosphate Phosphoribosyltransferase, EC 2.4.2.17
   ATP + PRPP -> Phosphoribosyl-ATP + PPi + H+  (cytosol)
   Genes: psv:PVLB_20295 or pmos:O165_020195

11. Phosphoribosyl-Atp Pyrophosphatase, EC 3.6.1.31
   H2O + Phosphoribosyl-ATP -> PPi + 2 H+ + Phosphoribosyl-AMP  (cytosol)
   Genes: psv:PVLB_02110

12. 1-(5-phospho-D-ribosyl)-AMP 1,6-hydrolase, EC 3.5.4.19
   Phosphoribosyl-AMP + H2O <-> phosphoribosylformiminoaicar-phosphate  (cytosol)
   Genes: ppt:PPS_4857

13. 1-(5-Phosphoribosyl)-5-[(5-Phosphoribosylamino)Methylideneamino]Imidazole-4-Carboxamide Ketol-Isomerase, EC 5.3.1.16
   phosphoribosylformiminoaicar-phosphate <-> phosphoribulosylformimino-AICAR-phosphate  (cytosol)
   Genes: pmos:O165_021545

14. GLUTAMIDOTRANS-RXN, EC 2.4.2.-, 4.1.3.-, 4.3.2.10
   phosphoribulosylformimino-AICAR-phosphate + L-Glutamine -> AICAR + L-Glutamate + H+ + D-erythro-imidazol-glycerol-phosphate  (cytosol)
   Genes: ppb:PPUBIRD1_0322 or psv:PVLB_23825 or rsy:RSUY_05230

15. D-erythro-1-(Imidazol-4-yl)glycerol 3-phosphate hydro-lyase, EC 4.2.1.19
   D-erythro-imidazol-glycerol-phosphate -> imidazole acetol-phosphate + H2O  (cytosol)
   Genes: pput:L483_01475

16. N-Methylhistamine:Oxygen Oxidoreductase (Deaminating) (Copper-Containing), EC 1.4.3.4
   3-Methylhistamine + H2O + O2 -> Methylimidazoleacetaldehyde + NH3 + H2O2  (cytosol)
   Genes: ppun:PP4_50490 or micc:AUP74_02000

Subsystem: Histidine metabolism